# Protein homeostasis

Organism: Panicum hallii
Source: MapMan bin assignment (PLAZA 5.0)

Protein homeostasis > protein quality control (119):
Pahal.6G144800, Pahal.5G364700, Pahal.5G501300, Pahal.6G031600, Pahal.5G501400, Pahal.2G328700, Pahal.9G187900, Pahal.8G069500, Pahal.9G519500, Pahal.9G519800, Pahal.9G516300, Pahal.4G276400, Pahal.5G237900, Pahal.5G382200, Pahal.6G252400, Pahal.9G454600, Pahal.9G512800, Pahal.6G111100, Pahal.1G160700, Pahal.1G436300, Pahal.2G278300, Pahal.9G147300, Pahal.5G139100, Pahal.6G252600, Pahal.4G345200,
Pahal.3G103900, Pahal.2G206600, Pahal.5G000200, Pahal.5G096200, Pahal.9G447400, Pahal.1G002500, Pahal.2G125000, Pahal.3G182000, Pahal.9G465100, Pahal.3G468000, Pahal.5G191200, Pahal.1G421600, Pahal.2G337700, Pahal.9G513800, Pahal.6G216300, Pahal.9G022400, Pahal.3G446000, Pahal.7G294600, Pahal.7G164400, Pahal.1G383700, Pahal.2G314900, Pahal.1G333600, Pahal.3G139800, Pahal.9G533600, Pahal.5G465300,
Pahal.7G151000, Pahal.6G174200, Pahal.5G465000, Pahal.3G127500, Pahal.6G042600, Pahal.7G117100, Pahal.5G103800, Pahal.9G029300, Pahal.1G077400, Pahal.3G042900, Pahal.2G276500, Pahal.3G221500, Pahal.9G379700, Pahal.5G465400, Pahal.6G165900, Pahal.3G440300, Pahal.1G023200, Pahal.9G636600, Pahal.3G303700, Pahal.3G345200, Pahal.3G140000, Pahal.3G288300, Pahal.9G608600, Pahal.7G133800, Pahal.1G266600,
Pahal.3G080600, Pahal.6G264800, Pahal.4G043900, Pahal.2G205900, Pahal.5G465100, Pahal.9G627500, Pahal.5G343000, Pahal.5G468700, Pahal.1G422800, Pahal.9G224000, Pahal.3G067400, Pahal.9G520200, Pahal.1G368500, Pahal.4G255200, Pahal.9G427800, Pahal.9G009700, Pahal.5G538600, Pahal.2G214500, Pahal.4G347300, Pahal.3G225200, Pahal.9G150700, Pahal.9G204800, Pahal.2G465400, Pahal.4G349800, Pahal.5G059000,
Pahal.9G002600, Pahal.3G195000, Pahal.9G519900, Pahal.1G403300, Pahal.4G293200, Pahal.9G551700, Pahal.3G217600, Pahal.9G059400, Pahal.3G251300, Pahal.6G203200, Pahal.3G197700, Pahal.7G009900, Pahal.2G317100, Pahal.9G502000, Pahal.6G244500, Pahal.4G012500, Pahal.6G292200, Pahal.9G217200, Pahal.1G304300

Protein homeostasis > ubiquitin-proteasome system (656):
Pahal.1G000100, Pahal.1G001400, Pahal.1G009200, Pahal.1G010300, Pahal.1G015600, Pahal.1G023400, Pahal.1G027100, Pahal.1G034000, Pahal.1G036300, Pahal.1G037300, Pahal.1G040500, Pahal.1G045400, Pahal.1G045500, Pahal.1G047300, Pahal.1G049000, Pahal.1G050000, Pahal.1G057100, Pahal.1G060700, Pahal.1G062700, Pahal.1G063100, Pahal.1G063700, Pahal.1G075300, Pahal.1G076700, Pahal.1G080700, Pahal.1G100000,
Pahal.1G103700, Pahal.1G104000, Pahal.1G105600, Pahal.1G106300, Pahal.1G106700, Pahal.1G106800, Pahal.1G107201, Pahal.1G107300, Pahal.1G116800, Pahal.1G117200, Pahal.1G119900, Pahal.1G132900, Pahal.1G135600, Pahal.1G191400, Pahal.1G206300, Pahal.1G241200, Pahal.1G252300, Pahal.1G259000, Pahal.1G260300, Pahal.1G262100, Pahal.1G267200, Pahal.1G268700, Pahal.1G270900, Pahal.1G270966, Pahal.1G275700,
Pahal.1G276000, Pahal.1G276800, Pahal.1G276900, Pahal.1G277000, Pahal.1G277800, Pahal.1G279800, Pahal.1G281600, Pahal.1G292300, Pahal.1G294100, Pahal.1G303750, Pahal.1G311300, Pahal.1G314900, Pahal.1G319600, Pahal.1G323900, Pahal.1G331800, Pahal.1G346100, Pahal.1G348300, Pahal.1G351500, Pahal.1G354501, Pahal.1G354900, Pahal.1G356401, Pahal.1G356500, Pahal.1G357500, Pahal.1G357700, Pahal.1G364700,
Pahal.1G366400, Pahal.1G379400, Pahal.1G380000, Pahal.1G381800, Pahal.1G382500, Pahal.1G385900, Pahal.1G388200, Pahal.1G391300, Pahal.1G398100, Pahal.1G403100, Pahal.1G405200, Pahal.1G414200, Pahal.1G423800, Pahal.1G426000, Pahal.1G427500, Pahal.1G427600, Pahal.1G430300, Pahal.1G435600, Pahal.1G443400, Pahal.1G449700, Pahal.1G450900, Pahal.1G452800, Pahal.1G461300, Pahal.1G462000, Pahal.2G001500,
Pahal.2G017000, Pahal.2G031100, Pahal.2G031500, Pahal.2G034000, Pahal.2G036700, Pahal.2G036800, Pahal.2G074300, Pahal.2G097500, Pahal.2G103000, Pahal.2G120800, Pahal.2G127500, Pahal.2G146900, Pahal.2G180500, Pahal.2G194500, Pahal.2G209600, Pahal.2G212400, Pahal.2G226200, Pahal.2G226700, Pahal.2G228400, Pahal.2G247100, Pahal.2G247600, Pahal.2G250001, Pahal.2G250300, Pahal.2G253800, Pahal.2G259600,
Pahal.2G262600, Pahal.2G267100, Pahal.2G267200, Pahal.2G267700, Pahal.2G267800, Pahal.2G274900, Pahal.2G275000, Pahal.2G287700, Pahal.2G294600, Pahal.2G296700, Pahal.2G296900, Pahal.2G298800, Pahal.2G310500, Pahal.2G312500, Pahal.2G323200, Pahal.2G324000, Pahal.2G330700, Pahal.2G338000, Pahal.2G345600, Pahal.2G347100, Pahal.2G348000, Pahal.2G350200, Pahal.2G350700, Pahal.2G359100, Pahal.2G361700,
Pahal.2G365200, Pahal.2G368500, Pahal.2G371300, Pahal.2G374100, Pahal.2G377100, Pahal.2G378800, Pahal.2G381800, Pahal.2G402700, Pahal.2G404800, Pahal.2G409900, Pahal.2G421600, Pahal.2G422100, Pahal.2G422200, Pahal.2G422300, Pahal.2G424400, Pahal.2G430300, Pahal.2G436800, Pahal.2G450600, Pahal.2G453200, Pahal.2G453300, Pahal.2G453400, Pahal.2G453500, Pahal.2G470300, Pahal.2G471400, Pahal.2G476400,
Pahal.2G476500, Pahal.2G477500, Pahal.2G477800, Pahal.2G482400, Pahal.2G498400, Pahal.2G498900, Pahal.3G002100, Pahal.3G004000, Pahal.3G005500, Pahal.3G007800, Pahal.3G010266, Pahal.3G023500, Pahal.3G027100, Pahal.3G034700, Pahal.3G035500, Pahal.3G037000, Pahal.3G051500, Pahal.3G070600, Pahal.3G076900, Pahal.3G080500, Pahal.3G085100, Pahal.3G089900, Pahal.3G092400, Pahal.3G097500, Pahal.3G100800,
Pahal.3G102000, Pahal.3G102100, Pahal.3G119000, Pahal.3G120900, Pahal.3G123500, Pahal.3G129300, Pahal.3G130000, Pahal.3G131500, Pahal.3G131800, Pahal.3G136000, Pahal.3G138500, Pahal.3G143500, Pahal.3G151000, Pahal.3G152400, Pahal.3G154800, Pahal.3G154900, Pahal.3G174600, Pahal.3G180300, Pahal.3G181100, Pahal.3G182600, Pahal.3G189500, Pahal.3G191700, Pahal.3G205900, Pahal.3G206100, Pahal.3G217200,
Pahal.3G217400, Pahal.3G227900, Pahal.3G230700, Pahal.3G233800, Pahal.3G235500, Pahal.3G238600, Pahal.3G241100, Pahal.3G244700, Pahal.3G247600, Pahal.3G250900, Pahal.3G258600, Pahal.3G267400, Pahal.3G273400, Pahal.3G277700, Pahal.3G289900, Pahal.3G292700, Pahal.3G298400, Pahal.3G309700, Pahal.3G313900, Pahal.3G314000, Pahal.3G317800, Pahal.3G358600, Pahal.3G367400, Pahal.3G397500, Pahal.3G412700,
Pahal.3G413300, Pahal.3G423200, Pahal.3G430700, Pahal.3G432500, Pahal.3G456100, Pahal.3G468300, Pahal.3G478400, Pahal.3G483401, Pahal.3G483900, Pahal.3G488200, Pahal.3G491300, Pahal.3G491500, Pahal.3G496200, Pahal.3G501600, Pahal.3G502000, Pahal.3G502600, Pahal.3G503500, Pahal.3G507800, Pahal.3G511300, Pahal.3G511900, Pahal.4G005000, Pahal.4G010600, Pahal.4G011800, Pahal.4G013500, Pahal.4G019400,
Pahal.4G029400, Pahal.4G030000, Pahal.4G035400, Pahal.4G041600, Pahal.4G045500, Pahal.4G050000, Pahal.4G052800, Pahal.4G054300, Pahal.4G056500, Pahal.4G056700, Pahal.4G057000, Pahal.4G060800, Pahal.4G063200, Pahal.4G065400, Pahal.4G069100, Pahal.4G071000, Pahal.4G072600, Pahal.4G075000, Pahal.4G081400, Pahal.4G086900, Pahal.4G087800, Pahal.4G093500, Pahal.4G098600, Pahal.4G121000, Pahal.4G121300,
Pahal.4G121600, Pahal.4G121900, Pahal.4G122000, Pahal.4G122800, Pahal.4G123200, Pahal.4G124201, Pahal.4G124400, Pahal.4G138900, Pahal.4G139000, Pahal.4G140100, Pahal.4G162301, Pahal.4G162600, Pahal.4G177100, Pahal.4G184300, Pahal.4G222900, Pahal.4G228900, Pahal.4G247700, Pahal.4G261200, Pahal.4G266200, Pahal.4G267500, Pahal.4G267600, Pahal.4G271200, Pahal.4G274600, Pahal.4G281300, Pahal.4G295600,
Pahal.4G296100, Pahal.4G296200, Pahal.4G298900, Pahal.4G301000, Pahal.4G301300, Pahal.4G302600, Pahal.4G309500, Pahal.4G312700, Pahal.4G313200, Pahal.4G314300, Pahal.4G314800, Pahal.4G321600, Pahal.4G322300, Pahal.4G333400, Pahal.4G343700, Pahal.4G345800, Pahal.4G354200, Pahal.4G359700, Pahal.4G359900, Pahal.5G004700, Pahal.5G010200, Pahal.5G011500, Pahal.5G020900, Pahal.5G034700, Pahal.5G042800,
Pahal.5G049700, Pahal.5G050400, Pahal.5G052300, Pahal.5G054800, Pahal.5G054900, Pahal.5G058600, Pahal.5G059600, Pahal.5G060100, Pahal.5G066500, Pahal.5G068300, Pahal.5G078800, Pahal.5G082000, Pahal.5G085600, Pahal.5G087600, Pahal.5G093100, Pahal.5G096400, Pahal.5G104400, Pahal.5G109400, Pahal.5G112100, Pahal.5G117000, Pahal.5G118200, Pahal.5G119800, Pahal.5G122300, Pahal.5G122600, Pahal.5G142300,
Pahal.5G143600, Pahal.5G146200, Pahal.5G152100, Pahal.5G154401, Pahal.5G167100, Pahal.5G168100, Pahal.5G175100, Pahal.5G196800, Pahal.5G201800, Pahal.5G210800, Pahal.5G214000, Pahal.5G219600, Pahal.5G221100, Pahal.5G250600, Pahal.5G255900, Pahal.5G265200, Pahal.5G284200, Pahal.5G335800, Pahal.5G344900, Pahal.5G353000, Pahal.5G355000, Pahal.5G372500, Pahal.5G396500, Pahal.5G408500, Pahal.5G410100,
Pahal.5G411600, Pahal.5G415000, Pahal.5G419400, Pahal.5G430500, Pahal.5G442500, Pahal.5G454600, Pahal.5G456000, Pahal.5G471000, Pahal.5G471300, Pahal.5G473500, Pahal.5G482600, Pahal.5G495350, Pahal.5G496400, Pahal.5G501700, Pahal.5G502600, Pahal.5G504800, Pahal.5G519300, Pahal.5G519500, Pahal.5G519600, Pahal.5G535700, Pahal.6G000200, Pahal.6G003200, Pahal.6G009400, Pahal.6G011500, Pahal.6G017500,
Pahal.6G023100, Pahal.6G025300, Pahal.6G043400, Pahal.6G048200, Pahal.6G068600, Pahal.6G069200, Pahal.6G072500, Pahal.6G080500, Pahal.6G084700, Pahal.6G095100, Pahal.6G122300, Pahal.6G173900, Pahal.6G193900, Pahal.6G195800, Pahal.6G201100, Pahal.6G207100, Pahal.6G220800, Pahal.6G223500, Pahal.6G223800, Pahal.6G223900, Pahal.6G233800, Pahal.6G238600, Pahal.6G239700, Pahal.6G242100, Pahal.6G242400,
Pahal.6G248800, Pahal.6G248900, Pahal.6G251600, Pahal.6G251800, Pahal.6G256700, Pahal.6G256800, Pahal.6G256900, Pahal.6G258500, Pahal.6G272100, Pahal.6G274600, Pahal.6G275200, Pahal.6G280800, Pahal.6G282800, Pahal.6G286500, Pahal.6G288000, Pahal.6G295300, Pahal.6G295900, Pahal.6G296700, Pahal.6G296900, Pahal.6G306200, Pahal.6G307000, Pahal.7G006800, Pahal.7G039000, Pahal.7G109800, Pahal.7G127500,
Pahal.7G134000, Pahal.7G141100, Pahal.7G143400, Pahal.7G145700, Pahal.7G149600, Pahal.7G151100, Pahal.7G163200, Pahal.7G163700, Pahal.7G169150, Pahal.7G171000, Pahal.7G171200, Pahal.7G172900, Pahal.7G180600, Pahal.7G181100, Pahal.7G193600, Pahal.7G195700, Pahal.7G195900, Pahal.7G197900, Pahal.7G201200, Pahal.7G207300, Pahal.7G211700, Pahal.7G212000, Pahal.7G230600, Pahal.7G241100, Pahal.7G257600,
Pahal.7G258700, Pahal.7G259000, Pahal.7G262400, Pahal.7G263966, Pahal.7G264200, Pahal.7G264300, Pahal.7G267500, Pahal.7G270900, Pahal.7G272000, Pahal.7G274000, Pahal.7G274250, Pahal.7G275400, Pahal.7G280200, Pahal.7G283500, Pahal.7G284800, Pahal.7G287600, Pahal.7G314500, Pahal.7G314800, Pahal.7G315100, Pahal.7G320000, Pahal.7G322300, Pahal.7G325500, Pahal.7G329700, Pahal.7G330100, Pahal.7G330500,
Pahal.7G330600, Pahal.7G332400, Pahal.7G335200, Pahal.7G340000, Pahal.7G343800, Pahal.7G345300, Pahal.8G002600, Pahal.8G004800, Pahal.8G006300, Pahal.8G011100, Pahal.8G027100, Pahal.8G104100, Pahal.8G109400, Pahal.8G157000, Pahal.8G159000, Pahal.8G163000, Pahal.8G224100, Pahal.8G230800, Pahal.8G232700, Pahal.8G242800, Pahal.8G251200, Pahal.8G254200, Pahal.8G254400, Pahal.8G254600, Pahal.8G264900,
Pahal.9G002500, Pahal.9G007800, Pahal.9G009200, Pahal.9G032000, Pahal.9G037500, Pahal.9G042300, Pahal.9G056800, Pahal.9G057000, Pahal.9G059300, Pahal.9G060000, Pahal.9G062500, Pahal.9G089500, Pahal.9G116450, Pahal.9G127800, Pahal.9G133900, Pahal.9G134900, Pahal.9G135700, Pahal.9G140400, Pahal.9G146000, Pahal.9G147500, Pahal.9G156800, Pahal.9G160700, Pahal.9G161800, Pahal.9G162300, Pahal.9G162400,
Pahal.9G167400, Pahal.9G200700, Pahal.9G202900, Pahal.9G203800, Pahal.9G212600, Pahal.9G222900, Pahal.9G233700, Pahal.9G235000, Pahal.9G236400, Pahal.9G240400, Pahal.9G240700, Pahal.9G241900, Pahal.9G308700, Pahal.9G316200, Pahal.9G341500, Pahal.9G342200, Pahal.9G366200, Pahal.9G367600, Pahal.9G374500, Pahal.9G398000, Pahal.9G398400, Pahal.9G399500, Pahal.9G401000, Pahal.9G403000, Pahal.9G412300,
Pahal.9G413300, Pahal.9G422700, Pahal.9G422900, Pahal.9G423000, Pahal.9G425200, Pahal.9G427000, Pahal.9G442300, Pahal.9G445200, Pahal.9G460900, Pahal.9G465000, Pahal.9G470400, Pahal.9G473200, Pahal.9G473300, Pahal.9G481900, Pahal.9G484900, Pahal.9G490900, Pahal.9G498400, Pahal.9G500700, Pahal.9G505200, Pahal.9G514000, Pahal.9G514500, Pahal.9G516100, Pahal.9G518900, Pahal.9G519700, Pahal.9G520500,
Pahal.9G525500, Pahal.9G528000, Pahal.9G529400, Pahal.9G535100, Pahal.9G536600, Pahal.9G540600, Pahal.9G545300, Pahal.9G546200, Pahal.9G547100, Pahal.9G558000, Pahal.9G560800, Pahal.9G561800, Pahal.9G567000, Pahal.9G571000, Pahal.9G573500, Pahal.9G575400, Pahal.9G576500, Pahal.9G582600, Pahal.9G584300, Pahal.9G586100, Pahal.9G602000, Pahal.9G603000, Pahal.9G604500, Pahal.9G606400, Pahal.9G609100,
Pahal.9G614500, Pahal.9G617600, Pahal.9G626600, Pahal.9G631600, Pahal.9G638900, Pahal.J043100

Protein homeostasis > autophagy (49):
Pahal.7G190000 Pahal.8G017400 Pahal.1G432400 Pahal.5G138400 Pahal.4G163700 Pahal.2G338300 Pahal.9G499600 Pahal.6G293000 Pahal.3G485000 Pahal.5G029200 Pahal.4G306100 Pahal.7G034600 Pahal.3G015900 Pahal.1G327100 Pahal.4G277600 Pahal.3G215900 Pahal.5G245600 Pahal.1G452500 Pahal.9G090100 Pahal.1G419100 Pahal.1G061100 Pahal.8G032300 Pahal.1G013300 Pahal.1G428000 Pahal.7G346100
Pahal.5G130500 Pahal.5G205500 Pahal.3G284400 Pahal.9G518600 Pahal.2G386700 Pahal.3G412600 Pahal.7G332900 Pahal.3G134300 Pahal.9G385700 Pahal.7G205600 Pahal.7G235600 Pahal.7G341200 Pahal.9G627300 Pahal.5G487400 Pahal.6G086400 Pahal.7G297300 Pahal.2G454100 Pahal.2G107300 Pahal.3G233500 Pahal.5G036400 Pahal.9G532200 Pahal.1G289400 Pahal.6G060600 Pahal.9G186100

Protein homeostasis > proteolysis (431):
Pahal.7G260900 Pahal.6G101000 Pahal.3G230900 Pahal.2G061900 Pahal.1G398300 Pahal.7G169100 Pahal.5G135500 Pahal.3G117400 Pahal.9G433400 Pahal.1G374700 Pahal.1G282900 Pahal.7G136400 Pahal.3G186200 Pahal.7G095900 Pahal.9G496800 Pahal.5G217200 Pahal.1G377800 Pahal.5G121200 Pahal.8G067900 Pahal.5G145100 Pahal.4G226900 Pahal.9G190700 Pahal.5G481600 Pahal.7G258100 Pahal.4G299600
Pahal.7G073800 Pahal.5G310700 Pahal.2G309200 Pahal.3G151200 Pahal.2G292900 Pahal.7G227900 Pahal.9G366000 Pahal.3G252700 Pahal.9G490800 Pahal.2G338400 Pahal.5G094000 Pahal.6G300201 Pahal.4G271700 Pahal.7G238700 Pahal.4G129100 Pahal.5G377400 Pahal.9G294600 Pahal.5G147800 Pahal.4G008400 Pahal.2G385300 Pahal.1G319300 Pahal.3G210600 Pahal.2G306600 Pahal.9G515900 Pahal.4G095850
Pahal.2G286400 Pahal.2G075800 Pahal.1G014000 Pahal.9G440900 Pahal.5G417600 Pahal.1G328800 Pahal.8G215800 Pahal.2G395800 Pahal.5G279200 Pahal.5G174000 Pahal.9G559000 Pahal.3G058600 Pahal.5G256200 Pahal.3G267200 Pahal.2G475400 Pahal.9G033000 Pahal.5G325932 Pahal.3G054200 Pahal.9G566400 Pahal.8G155300 Pahal.7G177300 Pahal.5G064500 Pahal.9G364700 Pahal.1G060601 Pahal.3G466500
Pahal.4G111300 Pahal.9G364800 Pahal.5G377300 Pahal.1G389000 Pahal.1G392300 Pahal.3G110500 Pahal.6G181100 Pahal.5G406400 Pahal.9G101300 Pahal.1G320800 Pahal.9G492000 Pahal.9G445466 Pahal.4G161100 Pahal.1G429800 Pahal.6G293100 Pahal.2G395500 Pahal.5G278800 Pahal.8G237900 Pahal.1G413900 Pahal.3G499800 Pahal.9G415100 Pahal.1G371000 Pahal.3G155200 Pahal.6G306500 Pahal.3G277800
Pahal.5G235100 Pahal.7G130400 Pahal.6G089700 Pahal.1G060300 Pahal.4G335400 Pahal.1G010000 Pahal.7G224100 Pahal.9G421700 Pahal.5G025600 Pahal.3G404300 Pahal.9G078000 Pahal.7G168400 Pahal.3G369800 Pahal.5G054000 Pahal.9G577000 Pahal.7G061900 Pahal.9G414900 Pahal.7G175200 Pahal.3G466400 Pahal.1G430100 Pahal.9G532800 Pahal.5G119900 Pahal.4G234600 Pahal.1G463200 Pahal.3G286350
Pahal.1G136000 Pahal.2G308800 Pahal.5G234100 Pahal.3G153900 Pahal.5G187900 Pahal.2G417500 Pahal.3G227200 Pahal.1G027200 Pahal.9G404300 Pahal.2G497100 Pahal.5G025950 Pahal.8G236350 Pahal.6G233432 Pahal.3G334600 Pahal.7G167100 Pahal.1G019200 Pahal.1G060500 Pahal.4G355500 Pahal.9G440700 Pahal.6G089900 Pahal.4G232500 Pahal.3G058700 Pahal.2G350400 Pahal.1G272600 Pahal.9G445532
Pahal.2G293100 Pahal.6G233500 Pahal.5G149200 Pahal.4G285500 Pahal.2G395700 Pahal.2G293333 Pahal.7G073900 Pahal.1G186000 Pahal.9G364600 Pahal.4G231000 Pahal.3G153500 Pahal.5G377500 Pahal.1G200800 Pahal.3G478300 Pahal.7G074400 Pahal.9G019100 Pahal.1G251000 Pahal.8G112550 Pahal.7G332200 Pahal.3G201300 Pahal.2G076100 Pahal.3G062800 Pahal.1G332600 Pahal.1G443400 Pahal.9G169000
Pahal.5G467900 Pahal.5G144000 Pahal.9G458800 Pahal.7G193300 Pahal.2G062100 Pahal.1G088600 Pahal.5G416800 Pahal.4G011600 Pahal.2G496800 Pahal.5G280400 Pahal.1G407600 Pahal.1G238800 Pahal.9G084900 Pahal.5G279600 Pahal.4G227900 Pahal.5G191400 Pahal.3G164800 Pahal.1G388900 Pahal.8G000050 Pahal.7G222900 Pahal.9G453600 Pahal.4G228700 Pahal.2G102100 Pahal.7G100100 Pahal.1G420600
Pahal.8G210800 Pahal.1G122300 Pahal.5G015400 Pahal.5G496300 Pahal.1G384200 Pahal.2G434000 Pahal.4G347000 Pahal.3G047300 Pahal.2G385000 Pahal.5G437500 Pahal.8G061600 Pahal.5G076600 Pahal.5G026200 Pahal.6G198600 Pahal.7G179800 Pahal.4G232600 Pahal.2G287500 Pahal.5G414800 Pahal.4G346900 Pahal.5G241100 Pahal.2G269800 Pahal.8G061800 Pahal.6G069900 Pahal.5G206500 Pahal.9G445400
Pahal.5G058900 Pahal.2G471300 Pahal.9G413400 Pahal.5G093000 Pahal.2G372500 Pahal.5G163000 Pahal.9G101901 Pahal.7G337600 Pahal.9G412100 Pahal.8G061700 Pahal.3G164500 Pahal.3G209000 Pahal.3G459100 Pahal.9G631800 Pahal.1G459400 Pahal.3G128500 Pahal.7G099800 Pahal.9G486500 Pahal.9G434400 Pahal.3G075300 Pahal.1G345300 Pahal.3G304700 Pahal.5G121900 Pahal.9G028700 Pahal.2G076000
Pahal.4G050500 Pahal.7G166900 Pahal.4G085100 Pahal.9G440800 Pahal.5G165600 Pahal.8G109100 Pahal.8G061900 Pahal.8G122500 Pahal.5G391100 Pahal.8G113500 Pahal.4G315000 Pahal.2G472500 Pahal.7G168500 Pahal.9G469800 Pahal.1G019600 Pahal.9G019200 Pahal.2G293400 Pahal.9G193400 Pahal.8G052900 Pahal.3G369700 Pahal.3G215400 Pahal.1G019100 Pahal.9G608900 Pahal.3G089400 Pahal.6G184800
Pahal.9G167000 Pahal.8G081300 Pahal.9G217600 Pahal.9G387600 Pahal.4G228200 Pahal.6G210000 Pahal.9G190800 Pahal.7G005900 Pahal.8G265700 Pahal.2G083900 Pahal.1G347600 Pahal.9G625200 Pahal.3G186300 Pahal.9G132600 Pahal.1G019800 Pahal.3G176000 Pahal.7G061800 Pahal.4G067200 Pahal.3G089500 Pahal.7G130300 Pahal.2G293300 Pahal.2G371500 Pahal.3G128700 Pahal.2G279200 Pahal.7G344500
Pahal.3G281800 Pahal.7G233300 Pahal.8G052600 Pahal.2G114900 Pahal.5G025800 Pahal.8G114300 Pahal.2G293800 Pahal.6G224000 Pahal.2G061600 Pahal.4G125100 Pahal.5G178600 Pahal.4G227600 Pahal.9G642300 Pahal.5G472700 Pahal.7G337050 Pahal.8G061400 Pahal.6G065400 Pahal.7G167000 Pahal.4G037600 Pahal.5G481500 Pahal.4G346300 Pahal.2G464500 Pahal.9G415000 Pahal.1G375000 Pahal.4G302900
Pahal.5G137100 Pahal.2G342200 Pahal.5G146800 Pahal.2G076200 Pahal.5G165700 Pahal.2G293366 Pahal.2G103500 Pahal.4G329400 Pahal.9G148300 Pahal.7G286900 Pahal.8G036200 Pahal.8G052500 Pahal.5G271300 Pahal.9G535300 Pahal.1G326800 Pahal.1G043500 Pahal.2G396000 Pahal.5G419201 Pahal.2G308700 Pahal.1G176300 Pahal.8G205100 Pahal.2G280900 Pahal.3G089600 Pahal.1G382900 Pahal.8G131700
Pahal.3G438700 Pahal.2G309300 Pahal.9G414800 Pahal.6G135900 Pahal.3G492500 Pahal.3G156600 Pahal.8G200700 Pahal.4G034100 Pahal.6G022700 Pahal.9G058300 Pahal.5G474800 Pahal.9G222900 Pahal.4G010300 Pahal.8G238500 Pahal.4G268000 Pahal.7G235100 Pahal.3G286800 Pahal.6G022900 Pahal.6G113800 Pahal.3G064600 Pahal.6G289300 Pahal.3G316301 Pahal.8G099000 Pahal.4G231300 Pahal.5G403300
Pahal.4G169600 Pahal.4G264800 Pahal.5G163400 Pahal.9G572300 Pahal.6G185300 Pahal.7G101500 Pahal.3G029800 Pahal.5G026100 Pahal.1G420700 Pahal.5G006700 Pahal.3G438600 Pahal.1G170600 Pahal.9G486600 Pahal.2G241000 Pahal.1G374800 Pahal.3G089000 Pahal.2G061500 Pahal.2G286300 Pahal.8G188600 Pahal.5G025700 Pahal.5G090800 Pahal.4G086600 Pahal.2G395900 Pahal.5G458300 Pahal.7G316900
Pahal.2G344700 Pahal.6G233366 Pahal.1G394900 Pahal.1G338600 Pahal.7G074100 Pahal.9G491500 Pahal.5G045200 Pahal.8G052800 Pahal.2G075700 Pahal.7G130500 Pahal.9G475400 Pahal.4G230800 Pahal.5G121800 Pahal.5G091100 Pahal.4G236000 Pahal.2G293200 Pahal.2G292800 Pahal.9G598100 Pahal.6G304800 Pahal.3G218700 Pahal.4G025700 Pahal.4G233100 Pahal.2G269200 Pahal.1G369400 Pahal.9G166900
Pahal.3G177900 Pahal.7G242200 Pahal.5G102500 Pahal.6G113700 Pahal.7G227300 Pahal.2G494800

Protein homeostasis > protein repair (2):
- Pahal.6G300300
- Pahal.7G192400

Identifier: 19
Child terms with annotated genes: Protein homeostasis > protein quality control (119); Protein homeostasis > ubiquitin-proteasome system (656); Protein homeostasis > autophagy (49); Protein homeostasis > proteolysis (431); Protein homeostasis > protein repair (2)
